Pathway: Cell cycle - Aptenodytes forsteri (emperor penguin)
KEGG pathway afor04110
Organism: Aptenodytes forsteri (emperor penguin) (Eukaryotes > Animals > Birds > other Neoaves)
Derived from the reference map by orthology, which does not show that the pathway is active here.
Only part of this genome's gene assignments is listed here.
Class: Cellular Processes > Cell growth and death

[Interactions and regulation (reference wiring, genes placed by orthology)]
* GSK3B inhibits CCND1/CCND2/CCND3 by phosphorylation.
* The complex of SMAD4 + SMAD2/SMAD3 induces expression of CDKN1A/103906559 [CDKN1A].
* CDKN1A/103906559 [CDKN1A] inhibits the complex of CDK6 + CCND1/CCND2/CCND3, CCNE2/CCNE1 and CCNA2/CCNA1.
* The complex of CDK6 + CCND1/CCND2/CCND3 inhibits RBL1/RBL2 and 103903669 [RB1] by phosphorylation.
* RBL1/RBL2 dissociates from the complex of TFDP1/TFDP2 + E2F5/E2F4.
* 103903669 [RB1] dissociates from the complex of TFDP1/TFDP2 + E2F1/E2F3/103896399 [transcription factor E2F2].
* The complex of TFDP1/TFDP2 + E2F1/E2F3/103896399 [transcription factor E2F2] induces expression of CCNE2/CCNE1.
* CCNE2/CCNE1 inhibits CDKN1B and 103903669 [RB1] by phosphorylation.
* CDKN1B binds the complex of CDK6 + CCND1/CCND2/CCND3.
* CDKN1B inhibits CCNA2/CCNA1.
* CCNA2/CCNA1 inhibits CDC6, 103903669 [RB1], E2F1/E2F3/103896399 [transcription factor E2F2] and FZR1 by phosphorylation.
* TGFB2/TGFB3 indirectly activates SMAD2/SMAD3.
* The complex of SKP1/CUL1/RBX1 + SKP2 inhibits CDKN1B and CDKN1A/103906559 [CDKN1A] by ubiquitination.
* MDM2 inhibits 103903669 [RB1].
* ATM/ATR activates CHEK2 by phosphorylation.
* CHEK2 inhibits CDC25A by phosphorylation.
* CDC25A activates CDK6 and CDK1 by dephosphorylation.
* TTK activates MAD1L1 by phosphorylation.
* MAD1L1 activates MAD2L1/MAD2L2.
* CDKN2C inhibits the complex of CDK6 + CCND1/CCND2/CCND3.
* GADD45A/GADD45G/103899397 [GADD45] activates PCNA.
* GADD45A/GADD45G/103899397 [GADD45] inhibits CCNB1/CCNB2/CCNB3.
* PCNA inhibits the complex of CDK6 + CCND1/CCND2/CCND3.
* SFN inhibits CCNB1/CCNB2/CCNB3.
* BUB1 binds BUB3.
* The complex of BUB1B + MAD2L1/MAD2L2 + BUB3 inhibits ANAPC1 group (ANAPC1, ANAPC2, CDC27, ANAPC4, ANAPC5, CDC16, ANAPC7, CDC23, ANAPC10, ANAPC13, ANAPC16).
* The complex of CDC20 + ANAPC1 group inhibits PTTG1 by ubiquitination.
* The complex of CDC20 + ANAPC1 group indirectly activates the complex of FZR1 + ANAPC1 group.
* The complex of FZR1 + ANAPC1 group inhibits PLK1 by ubiquitination.
* The complex of CDK7 + CCNH activates CDK1 by phosphorylation.
* The complex of CDK1 + CCNA2/CCNA1 activates 103903669 [RB1] by phosphorylation.
* The complex of CDK1 + CCNB1/CCNB2/CCNB3 activates PLK1 by phosphorylation.
* The complex of SKP1/CUL1/RBX1 + SKP2 inhibits CCNE2/CCNE1 by ubiquitination.
* ABL1 binds 103903669 [RB1].
* HDAC1/HDAC2 binds 103903669 [RB1].
* WEE2/WEE1 inhibits CDK1 by phosphorylation.
* CDKN1A/103906559 [CDKN1A] indirectly inhibits FBXO5.
* The complex of FBXO5 + ANAPC1 group inhibits FZR1.
* CDC14B/CDC14A activates the complex of FZR1 + ANAPC1 group by dephosphorylation.

[Genes]
* CDK1 (103908178): cyclin-dependent kinase 1 [K02087; EC 2.7.11.22, 2.7.11.23]
* CDK6 (103895923): cyclin-dependent kinase 6 [K02091; EC 2.7.11.22]
* BUB1 (103906545): mitotic checkpoint serine/threonine-protein kinase BUB1 [K02178; EC 2.7.11.1]
* BUB3 (103897778): mitotic checkpoint protein BUB3 isoform X1 [K02180]
* CDK7 (103893415): cyclin-dependent kinase 7 isoform X1 [K02202; EC 2.7.11.22, 2.7.11.23]
* MCM5 (103907708): LOW QUALITY PROTEIN: DNA replication licensing factor MCM5 [K02209; EC 5.6.2.3]
* MCM4 (103904237): DNA replication licensing factor MCM4 [K02212; EC 5.6.2.3]
* CDC6 (103893285): cell division control protein 6 [K02213]
* CDC7 (103894449): cell division control protein 7 [K02214; EC 2.7.11.1]
* MAD2L1 (103907239): mitotic spindle assembly checkpoint protein MAD2A [K02537]
* MCM2 (103903357): DNA replication licensing factor MCM2 [K02540; EC 5.6.2.3]
* MCM3 (103906933): DNA replication licensing factor MCM3 [K02541; EC 5.6.2.3]
* MCM6 (103899515): DNA replication licensing factor MCM6 [K02542; EC 5.6.2.3]
* ORC1 (103905628): origin recognition complex subunit 1 [K02603]
* ORC2 (103903499): origin recognition complex subunit 2 [K02604]
* ORC3 (103901107): origin recognition complex subunit 3 isoform X3 [K02605]
* ORC4 (103903948): origin recognition complex subunit 4 [K02606]
* ORC5 (103906978): origin recognition complex subunit 5 [K02607]
* ORC6 (103896854): origin recognition complex subunit 6 [K02608]
* GSK3B (103895173): glycogen synthase kinase-3 beta [K03083; EC 2.7.11.26]
* SKP1 (103904438): S-phase kinase-associated protein 1 [K03094]
* CUL1 (103895376): cullin 1 [K03347]
* ANAPC1 (103906517): anaphase-promoting complex subunit 1 [K03348]
* ANAPC2 (103902559): anaphase-promoting complex subunit 2 [K03349]
* CDC27 (103906107): LOW QUALITY PROTEIN: cell division cycle protein 27 homolog [K03350]
* ANAPC4 (103893248): anaphase-promoting complex subunit 4 [K03351]
* ANAPC5 (103902794): anaphase-promoting complex subunit 5 [K03352]
* CDC16 (103896314): cell division cycle protein 16 homolog isoform X1 [K03353]
* ANAPC7 (103902868): anaphase-promoting complex subunit 7 [K03354]
* CDC23 (103904602): cell division cycle protein 23 homolog [K03355]
* ANAPC10 (103899744): anaphase-promoting complex subunit 10 isoform X1 [K03357]
* CDC20 (103905567): cell division cycle protein 20 homolog [K03363]
* FZR1 (103897088): fizzy-related protein homolog [K03364]
* RBX1 (103907880): E3 ubiquitin-protein ligase RBX1 [K03868; EC 2.3.2.32]
* SKP2 (103903877): S-phase kinase-associated protein 2 [K03875]
* PPP2CB (103898511): serine/threonine-protein phosphatase 2A catalytic subunit beta isoform [K04382; EC 3.1.3.16]
* PPP2CA (103904583): serine/threonine-protein phosphatase 2A catalytic subunit alpha isoform [K04382; EC 3.1.3.16]
* GADD45A (103898473): growth arrest and DNA damage-inducible protein GADD45 alpha [K04402]
* 103899397: growth arrest and DNA damage-inducible protein GADD45 beta [K04402]
* GADD45G (103900885): growth arrest and DNA damage-inducible protein GADD45 gamma [K04402]
* CREBBP (103897473): CREB-binding protein [K04498; EC 2.3.1.48]
* EP300 (103907771): histone acetyltransferase p300 isoform X1 [K04498; EC 2.3.1.48]
* SMAD2 (103898213): mothers against decapentaplegic homolog 2 isoform X1 [K04500]
* SMAD4 (103894433): mothers against decapentaplegic homolog 4 isoform X1 [K04501]
* CCND1 (103904929): G1/S-specific cyclin-D1 [K04503]
* RBL1 (103902230): retinoblastoma-like protein 1 [K04681]
* E2F5 (103896241): LOW QUALITY PROTEIN: transcription factor E2F5 [K04682]
* E2F4 (103908396): transcription factor E2F4 [K04682]
* TFDP1 (103896266): transcription factor Dp-1 isoform X1 [K04683]
* ATM (103897009): LOW QUALITY PROTEIN: serine-protein kinase ATM [K04728; EC 2.7.11.1]
* PCNA (103894426): proliferating cell nuclear antigen [K04802]
* CCNB1 (103893417): G2/mitotic-specific cyclin-B1 [K05868]
* HDAC1 (103903549): histone deacetylase 1 [K06067; EC 3.5.1.98]
* HDAC2 (103907050): histone deacetylase 2 [K06067; EC 3.5.1.98]
* 103903669: retinoblastoma-associated protein [K06618]
* ABL1 (103905311): abelson tyrosine-protein kinase 1 [K06619; EC 2.7.10.2]
* E2F3 (103894551): transcription factor E2F3 [K06620]
* CDKN2C (103905616): cyclin-dependent kinase inhibitor 2C [K06622]
* CDKN1B (103906560): cyclin-dependent kinase inhibitor 1B [K06624]
* 103906559: cyclin-dependent kinase inhibitor 1 [K06625]
* CDKN1A (103908252): cyclin-dependent kinase inhibitor 1 [K06625]
* CCNE2 (103895771): G1/S-specific cyclin-E2 [K06626]
* CCNE1 (103900381): G1/S-specific cyclin-E1 [K06626]
* CCNA2 (103907360): cyclin-A2 [K06627]
* CCNA1 (103907991): cyclin-A1 [K06627]
* CDC45 (103894884): cell division control protein 45 [K06628]
* DBF4 (103895939): protein DBF4 [K06629]
* YWHAE (103905479): 14-3-3 protein epsilon isoform X1 [K06630]
* PLK1 (103905060): serine/threonine-protein kinase PLK1 [K06631; EC 2.7.11.21]
* WEE2 (103906438): LOW QUALITY PROTEIN: wee1-like protein kinase 2 [K06632; EC 2.7.11.1]
* WEE1 (103906765): wee1-like protein kinase [K06632; EC 2.7.11.1]
* CCNH (103906371): cyclin-H [K06634]
* PTTG1 (103904293): securin [K06635]
* SMC1B (103902580): structural maintenance of chromosomes protein 1B [K06636]
* BUB1B (103902637): mitotic checkpoint serine/threonine-protein kinase BUB1 beta [K06637; EC 2.7.11.1]
* CDC14B (103893898): cell division cycle 14 [K06639; EC 3.1.3.16, 3.1.3.48]
* CDC14A (103902187): cell division cycle 14 [K06639; EC 3.1.3.16, 3.1.3.48]
* ATR (103905126): LOW QUALITY PROTEIN: serine/threonine-protein kinase ATR [K06640; EC 2.7.11.1]
* CHEK2 (103901854): serine/threonine-protein kinase Chk2 [K06641; EC 2.7.11.1]
* PRKDC (103904238): DNA-dependent protein kinase catalytic subunit [K06642; EC 2.7.11.1]
* MDM2 (103893925): E3 ubiquitin-protein ligase Mdm2 isoform X1 [K06643; EC 2.3.2.27]
* SFN (103896358): 14-3-3 protein sigma [K06644]
* CDC25A (103903477): M-phase inducer phosphatase 1 [K06645; EC 3.1.3.48]
* SMC3 (103897728): structural maintenance of chromosomes protein 3 [K06669]
* RAD21 (103897221): double-strand-break repair protein rad21 homolog isoform X1 [K06670]
* STAG2 (103895638): cohesin subunit SA-2 isoform X1 [K06671]
* 103900633: cohesin subunit SA-2 [K06671]
* STAG1 (103903694): cohesin subunit SA-1 [K06671]
* NIPBL (103903872): nipped-B-like protein [K06672]
* MAD1L1 (103904865): mitotic spindle assembly checkpoint protein MAD1 [K06679]
* TTK (103901778): dual specificity protein kinase TTK [K08866; EC 2.7.12.1]
* 103896399: transcription factor E2F2 [K09389]
* TFDP2 (103905124): transcription factor Dp-2 [K09392]
* CCND2 (103906574): G1/S-specific cyclin-D2 [K10151]
* CCND3 (103893621): G1/S-specific cyclin-D3 [K10152]
* FBXO5 (103900695): F-box only protein 5 [K10292]
* ZBTB17 (103907525): zinc finger and BTB domain-containing protein 17 [K10500]
* CDT1 (103893836): DNA replication factor Cdt1 [K10727]
* ATRX (103896547): transcriptional regulator ATRX isoform X1 [K10779]
* MAU2 (103899378): MAU2 chromatid cohesion factor homolog [K11266]
* PDS5A (103899636): sister chromatid cohesion protein PDS5 homolog A [K11267]
* PDS5B (103907941): sister chromatid cohesion protein PDS5 homolog B isoform X1 [K11267]
* ESCO2 (103895529): N-acetyltransferase ESCO2 [K11268; EC 2.3.1.-]
* ESCO1 (103904231): N-acetyltransferase ESCO1 [K11268; EC 2.3.1.-]
* DDX11 (103906479): ATP-dependent DNA helicase DDX11 [K11273; EC 5.6.2.7]
* HDAC8 (103903397): histone deacetylase 8 [K11405; EC 3.5.1.98]
* KNL1 (103902629): protein CASC5 [K11542]
* NDC80 (103902993): kinetochore protein NDC80 homolog [K11547]
* SGO1 (103906685): shugoshin 1 [K11580]
* PPP2R5D (103893479): serine/threonine-protein phosphatase 2A 56 kDa regulatory subunit delta isoform [K11584]
* PPP2R5E (103894063): serine/threonine-protein phosphatase 2A 56 kDa regulatory subunit epsilon isoform isoform X3 [K11584]
* PPP2R5A (103899174): serine/threonine-protein phosphatase 2A 56 kDa regulatory subunit alpha isoform [K11584]
* PPP2R5C (103900212): serine/threonine-protein phosphatase 2A 56 kDa regulatory subunit gamma isoform isoform X1 [K11584]
* ANAPC13 (103903704): anaphase-promoting complex subunit 13 [K12456]
* TGFB2 (103896919): transforming growth factor beta-2 [K13376]
* TGFB3 (103900124): transforming growth factor beta-3 [K13377]
* MAD2L2 (103907445): mitotic spindle assembly checkpoint protein MAD2B [K13728]
* YWHAQ (103895862): 14-3-3 protein theta [K16197]
* YWHAZ (103897163): 14-3-3 protein zeta/delta [K16197]
* YWHAB (103901321): 14-3-3 protein beta/alpha [K16197]
* 103895754: 14-3-3 protein gamma [K16198]
* YWHAH (103899539): 14-3-3 protein eta [K16198]
* RBL2 (103896865): retinoblastoma-like protein 2 isoform X1 [K16332]
* E2F1 (103902903): LOW QUALITY PROTEIN: transcription factor E2F1 [K17454]
* CCNB2 (103899878): G2/mitotic-specific cyclin-B2 [K21770]
* CCNB3 (103903399): G2\/mitotic-specific cyclin-B3 [K21771]
* TRIP13 (103907646): pachytene checkpoint protein 2 homolog [K22399]
* SMAD3 (103899850): mothers against decapentaplegic homolog 3 [K23605]
* WAPL (103893327): wings apart-like protein homolog isoform X1 [K25163]
* ANAPC16 (103908223): anaphase-promoting complex subunit 16 [K25229]
* MAD2L1BP (103902724): MAD2L1-binding protein [K26093]
* MTBP (103897267): Mdm2-binding protein [K26116]
* TICRR (103896724): Treslin [K26117]
